L-lysine biosynthesis via AAA pathway in Pararhodobacter marinus

Class: Amino-acid biosynthesis. Proteins placed by automatic annotation (unreviewed entries).

Sub-pathway: L-lysine from L-alpha-aminoadipate (fungal route)
Step 3 of 3: saccharopine dehydrogenase (NAD(+), L-lysine-forming) (EC 1.5.1.7). Genes: C4N9_00600 (A0A2U2CI95)
  L-saccharopine + NAD(+) + H2O = L-lysine + 2-oxoglutarate + NADH + H(+) [RHEA:12440]
